Organism: Citrus clementina
Source: MapMan bin assignment (PLAZA 5.0)

Component (1):
- LOC18052926 (protein slowmo homolog)

Component (1):
- LOC18055753 (uncharacterized protein At4g33100)

MapMan bin: Lipid metabolism > glycerolipid biosynthesis > phosphatidylethanolamine > mitochondrial phosphatidylserine decarboxylation pathway > phosphatidylserine-transfer-dependent route > UPS2-Mdm35 phospholipid transfer complex
Identifier: 5.2.4.3.1.1
Parent bin: Lipid metabolism > glycerolipid biosynthesis > phosphatidylethanolamine > mitochondrial phosphatidylserine decarboxylation pathway > phosphatidylserine-transfer-dependent route
Child terms with annotated genes: Lipid metabolism > glycerolipid biosynthesis > phosphatidylethanolamine > mitochondrial phosphatidylserine decarboxylation pathway > phosphatidylserine-transfer-dependent route > UPS2-Mdm35 phospholipid transfer complex > component UPS2 (1); Lipid metabolism > glycerolipid biosynthesis > phosphatidylethanolamine > mitochondrial phosphatidylserine decarboxylation pathway > phosphatidylserine-transfer-dependent route > UPS2-Mdm35 phospholipid transfer complex > component Mdm35 (1)
